inosine-5'-phosphate biosynthesis III in Fragilariopsis cylindrus
Subsystem of 16bestgem Fragilariopsis cylindrus, a genome-scale metabolic model of Fragilariopsis cylindrus. It holds 3 reactions and 7 genes.

1. IMP 1,2-hydrolase (decyclizing) (IMPCYCLOHYDROLASE-RXN)
   IMP + H2O <-> 5-formamido-1-(5-phospho-D-ribosyl)-imidazole-4-carboxamide  (cytosol)
   Genes: FRACYDRAFT_229076

2. phosphoribosylaminoimidazole-succinocarboxamide synthase (SAICARSYN-RXN)
   ATP + 5-amino-1-(5-phospho-D-ribosyl)imidazole-4-carboxylate + L-aspartate -> H+ + ADP + phosphate + 5'-phosphoribosyl-4-(N-succinocarboxamide)-5-aminoimidazole  (cytosol)
   Genes: (FRACYDRAFT_159090) or (FRACYDRAFT_277172) or (FRACYDRAFT_209097)

3. Adenylosuccinate lyase (AICARSYN-RXN)
   5'-phosphoribosyl-4-(N-succinocarboxamide)-5-aminoimidazole -> fumarate + 5-amino-1-(5-phospho-D-ribosyl)imidazole-4-carboxamide  (cytosol)
   Genes: (FRACYDRAFT_167203) or (FRACYDRAFT_247975 and FRACYDRAFT_235768)

Genes: FRACYDRAFT_167203, FRACYDRAFT_247975, FRACYDRAFT_235768, FRACYDRAFT_229076, FRACYDRAFT_159090, FRACYDRAFT_277172, FRACYDRAFT_209097